# Cell cycle > mitosis and meiosis > sister chromatid separation > spindle assembly checkpoint machinery > MAD2 checkpoint protein

Organism: Arabidopsis thaliana
Source: MapMan bin assignment (Mercator4 X4, Ensembl Plants 39)

Genes assigned to this bin (1):
- MAD2 (DNA-binding HORMA family protein)

Identifier: 13.3.5.5.4
Parent bin: Cell cycle > mitosis and meiosis > sister chromatid separation > spindle assembly checkpoint machinery
